Pathway: Valine, leucine and isoleucine degradation - Lachnospiraceae bacterium KM106-2
KEGG pathway lbx00280
Organism: Lachnospiraceae bacterium KM106-2 (Prokaryotes > Bacteria > Clostridia > unclassified Lachnospiraceae)
Projected from a reference pathway through KEGG orthologs, so not all of it need apply to this organism.
Class: Metabolism > Amino acid metabolism

## Reactions
* L-Leucine <=> 4-Methyl-2-oxopentanoate. L-Leucine + 2-Oxoglutarate <=> 4-Methyl-2-oxopentanoate + L-Glutamate (R01090, EC 2.6.1.42). Catalysed by branched-chain amino acid aminotransferase: lbkm_0763.
* L-Valine <=> 3-Methyl-2-oxobutanoic acid. L-Valine + 2-Oxoglutarate <=> 3-Methyl-2-oxobutanoic acid + L-Glutamate (R01214, EC 2.6.1.42). Catalysed by branched-chain amino acid aminotransferase: lbkm_0763.
* L-Isoleucine <=> (S)-3-Methyl-2-oxopentanoic acid. L-Isoleucine + 2-Oxoglutarate <=> (S)-3-Methyl-2-oxopentanoic acid + L-Glutamate (R02199, EC 2.6.1.42). Catalysed by branched-chain amino acid aminotransferase: lbkm_0763.
